Murein Biosynthesis in Bradyrhizobium lablabi GAS522
Subsystem of EMBL GEMs Bradyrhizobium lablabi GAS522, a genome-scale metabolic model of Bradyrhizobium lablabi GAS522. It holds 11 reactions and 9 genes.
The model file names no subsystems; reactions are grouped by the subsystem or pathway that their identifiers have in BiGG, VMH, KEGG or MetaCyc, so a group may be only a fragment of its pathway.

reaction | equation | compartment | EC | gene rule | PMID
Murein D,D-carboxypeptidase (murein5p3p) (periplasm) | H2O + Two linked disacharide pentapeptide and tripeptide murein units (uncrosslinked, middle of chain) → D-Alanine + Two linked disacharide tetrapeptide and tripeptide murein units (uncrosslinked, middle of chain) | periplasm | 3.4.16.4 | WP_074814347.1 or WP_074822975.1 or WP_074829584.1 | -
Murein polymerizing transglycosylase | 2 Undecaprenyl-diphospho-N-acetylmuramoyl-(N-acetylglucosamine)-L-ala-D-glu-meso-2,6-diaminopimeloyl-D-ala-D-ala [cytosol] → 2 H+ [cytosol] + 2 Undecaprenyl diphosphate [cytosol] + Two linked disacharide pentapeptide murein units (uncrosslinked, middle of chain) [periplasm] | several | - | WP_074818041.1 or WP_074820588.1 or WP_074829044.1 or WP_074829380.1 or (WP_074815950.1 and WP_074829380.1) | -
Murein crosslinking transpeptidase 1A:(A2pm->D-ala) (periplasm) | Two linked disacharide pentapeptide murein units (uncrosslinked, middle of chain) → D-Alanine + Two disacharide linked murein units, pentapeptide crosslinked tetrapeptide (A2pm->D-ala) (middle of chain) | periplasm | - | - | -
Murein D,D-carboxypeptidase (murein5px4p) (periplasm) | H2O + Two disacharide linked murein units, pentapeptide crosslinked tetrapeptide (A2pm->D-ala) (middle of chain) → D-Alanine + Two disacharide linked murein units, tetrapeptide corsslinked tetrapeptide (A2pm->D-ala) (middle of chain) | periplasm | 3.4.16.4 | WP_074814347.1 or WP_074822975.1 or WP_074829584.1 | -
Murein crosslinking transpeptidase 1B:(A2pm->A2pm) (periplasm) | Two linked disacharide pentapeptide murein units (uncrosslinked, middle of chain) → D-Alanyl-D-alanine + Two disacharide linked murein units, pentapeptide corsslinked tripeptide (A2pm->A2pm) (middle of chain) | periplasm | - | - | -
Murein L,D-carboxypeptidase (murein5px3p) (periplasm) | H2O + Two disacharide linked murein units, pentapeptide corsslinked tripeptide (A2pm->A2pm) (middle of chain) → D-Alanyl-D-alanine + Two disacharide linked murein units, tripeptide crosslinked tripeptide (A2pm->A2pm) (middle of chain) | periplasm | 3.4.17.13 | - | -
Murein D,D-carboxypeptidase (murein5p5p) (periplasm) | H2O + Two linked disacharide pentapeptide murein units (uncrosslinked, middle of chain) → D-Alanine + Two linked disacharide pentapeptide and tetrapeptide murein units (uncrosslinked, middle of chain) | periplasm | 3.4.16.4 | WP_074814347.1 or WP_074822975.1 or WP_074829584.1 | -
Murein D,D-carboxypeptidase (murein5p4p) (periplasm) | H2O + Two linked disacharide pentapeptide and tetrapeptide murein units (uncrosslinked, middle of chain) → D-Alanine + Two linked disacharide tetrapeptide murein units (uncrosslinked, middle of chain) | periplasm | 3.4.16.4 | WP_074814347.1 or WP_074822975.1 or WP_074829584.1 | -
Murein polymerizing transglycosylase 2 (three linked units) | Undecaprenyl-diphospho-N-acetylmuramoyl-(N-acetylglucosamine)-L-ala-D-glu-meso-2,6-diaminopimeloyl-D-ala-D-ala [cytosol] + Two linked disacharide pentapeptide murein units (uncrosslinked, middle of chain) [periplasm] → H+ [cytosol] + Undecaprenyl diphosphate [cytosol] + Three linked disacharide pentapeptide murein units (uncrosslinked, middle of chain) [periplasm] | several | - | WP_074820489.1 or WP_074829380.1 or (WP_074815950.1 and WP_074829380.1) | -
Murein crosslinking transpeptidase 1A:(A2pm->D-ala) (periplasm) | Three linked disacharide pentapeptide murein units (uncrosslinked, middle of chain) → 2 D-Alanine + Three disacharide linked murein units (pentapeptide crosslinked tetrapeptide (A2pm->D-ala) tetrapeptide corsslinked tetrapeptide (A2pm->D-ala)) (middle of chain) | periplasm | - | - | -
Murein D,D-carboxypeptidase (murein5px4px4p) (periplasm) | H2O + Three disacharide linked murein units (pentapeptide crosslinked tetrapeptide (A2pm->D-ala) tetrapeptide corsslinked tetrapeptide (A2pm->D-ala)) (middle of chain) → D-Alanine + Three disacharide linked murein units (tetrapeptide crosslinked tetrapeptide (A2pm->D-ala) & tetrapeptide corsslinked tetrapeptide (A2pm->D-ala)) (middle of chain) | periplasm | 3.4.16.4 | WP_074814347.1 or WP_074822975.1 or WP_074829584.1 | -

Genes: WP_074814347.1, WP_074822975.1, WP_074829584.1, WP_074818041.1, WP_074820588.1, WP_074829044.1, WP_074829380.1, WP_074815950.1, WP_074820489.1